MapMan bin: Protein modification > acetylation > N-terminal acetylase (NAA60)
Species: Miscanthus sinensis
Database: MapMan bin assignment (PLAZA 5.0)
Identifier: 18.2.7
Parent bin: Protein modification > acetylation

Genes assigned to this bin (1):
- Misin07G451200
